Extra-nuclear estrogen signaling

Organism: Mus musculus
Source: Reactome R-MMU-9009391

Inferred computationally, by protein orthology, from the curated human pathway; names of forms and residue numbers follow that pathway's proteins.

References, PMID: 21354435, 17916740, 21680538, 27288742, 14534365, 18657504, 12511868, 17424910, 17535799, 22031296, 22446104, 15956359, 29980625, 15033483, 15496458, 22028449, 28539435, 16274718, 21851428, 17037979

Parent pathway: ESR-mediated signaling
Child pathways:
- Estrogen-dependent nuclear events downstream of ESR-membrane signaling
- Estrogen-stimulated signaling through PRKCZ

Steps, following the curated links (steps without a link are placed after those that make their inputs):

1. HSBP1 oligomer binds ESRs
HSBP1 oligomer + ESRs → ESRs:HSBP1 oligomer
Takes place in: cytosol
Where:
  ESRs = any of ESR1, ESR2
  ESRs:HSBP1 oligomer = complex of HSBP1 oligomer, ESRs
References, PMID: 17535799, 22031296, 20439495, 15033483, 15496458, 27288742
Next: step 2

2. ZDHHC7, ZDHHC21 palmitoylate ESR1
PALM-CoA + ESRs:HSBP1 oligomer → HSBP1 oligomer + PalmS-ESRs + CoA-SH
Takes place in: cytosol
Enzyme or catalyst: ZDHHC7, ZDHHC21 [Golgi membrane], protein-cysteine S-palmitoyltransferase activity (EC 2.3.1.225)
Where:
  PALM-CoA = palmitoyl-CoA(4-)
  PalmS-ESRs = any of PalmS-ESR1 (Esr1), PalmS-ESR2, PalmS-ER alpha46 (Esr1)
  PalmS-ESR1 (Esr1): with S-palmitoyl-L-cysteine at 447
  PalmS-ESR2: with S-palmitoyl-L-cysteine at 399
  PalmS-ER alpha46 (Esr1): with S-palmitoyl-L-cysteine at 274
  CoA-SH = coenzyme A(4-)
  ZDHHC7, ZDHHC21 = any of ZDHHC7, Zdhhc21
References, PMID: 17535799, 22031296, 25587652, 15033483, 15496458, 27288742, 17424910
Next: step 3

3. PalmS-ESRs bind CAVs
PalmS-ESRs [cytosol] + CAVs [Golgi membrane] → PalmS-ESRs:CAVs [Golgi membrane]
Where:
  CAVs = any of CAV1, Cav2
  PalmS-ESRs:CAVs = complex of PalmS-ESRs, CAVs
References, PMID: 17535799, 22031296, 15033483, 15496458, 11773442
Next: step 4

4. PalmS-ESRs:CAVs translocate to plasma membrane
PalmS-ESRs:CAVs [Golgi membrane] → PalmS-ESRs [plasma membrane] + CAVs [plasma membrane]
References, PMID: 17535799, 22031296, 20439495, 15033483, 11981029, 27288742, 12588983, 16274718, 16645038
Next: step 5

5. PRMT1 methylates ESRs
PalmS-ESRs [plasma membrane] + AdoMet [cytoplasm] → SAH [cytosol] + Me-PalmS-ESRs [plasma membrane]
Enzyme or catalyst: PRMT1 [cytosol], protein methyltransferase activity (EC 2.1.1)
Positive regulators: ESTG [extracellular region]
Where:
  AdoMet = S-adenosyl-L-methionine zwitterion
  SAH = S-adenosyl-L-homocysteine zwitterion
  Me-PalmS-ESRs = any of Me260-PalmS-ESR1 (Esr1), Me87-PalmS-ER alpha36 (Esr1), Me-PalmS-ESR2
  Me260-PalmS-ESR1 (Esr1): with S-palmitoyl-L-cysteine at 447, omega-N-methyl-L-arginine at 260
  Me87-PalmS-ER alpha36 (Esr1): with S-palmitoyl-L-cysteine at 274, omega-N-methyl-L-arginine at 87
  Me-PalmS-ESR2: with S-palmitoyl-L-cysteine at 399, omega-N-methyl-L-arginine
  ESTG = estrogen
References, PMID: 11029009, 18657504, 28539435
Next: step 6

6. Estrogen stimulates dimerization of plasma membrane estrogen receptors
2 Me-PalmS-ESRs [plasma membrane] + 2 ESTG [extracellular region] → ESTG:Me-PalmS-ESR dimers [plasma membrane]
Where:
  ESTG:Me-PalmS-ESR dimers = complex of 2 Me-PalmS-ESRs, 2 ESTG
References, PMID: 22031296, 20439495, 15496458, 15231873
Next: step 7

7. ESR binds STRN
ESTG:Me-PalmS-ESR dimers [plasma membrane] + 2 STRN [cytosol] → PalmS-ESRs:STRN:ESTG [plasma membrane]
Where:
  PalmS-ESRs:STRN:ESTG = complex of ESTG:Me-PalmS-ESR dimers, 2 STRN
References, PMID: 15569929

8. Heterotrimeric G protein (i) binds membrane-associated ESRs:ESTG
Heterotrimeric G-protein Gi (inactive) [plasma membrane] + ESRs:STRN:ESTG [cytosol] → ESTG:ESRs:STRN:heterotrimeric G(i) protein [plasma membrane]
Where:
  Heterotrimeric G-protein Gi (inactive) = complex of G-protein beta-gamma complex, G-protein alpha (i):GDP
  G-protein beta-gamma complex = complex of GNB, G-protein gamma subunit
  GNB = any of Gnb1, Gnb2, Gnb3, Gnb4, Gnb5
  G-protein gamma subunit = any of Gng2, GNG3, GNG4, GNG5, GNG7, GNG8, GNGT2, GNG10, GNG11, GNG12, Gng13, GNGT1
  G-protein alpha (i):GDP = complex of G alpha (i), GDP
  G alpha (i) = any of Gnai3, Gnai1, Gnai2, GNAT3
  ESRs:STRN:ESTG = complex of 2 ESTG, 2 ESRs, 2 STRN
  ESTG:ESRs:STRN:heterotrimeric G(i) protein = complex of Heterotrimeric G-protein Gi (inactive), ESRs:STRN:ESTG
References, PMID: 25587652, 11369763, 27288742, 11689445
Next: step 9

9. G-proteins dissociate from plasma-membrane estrogen receptors
ESTG:ESRs:STRN:heterotrimeric G(i) protein [plasma membrane] → G-protein beta-gamma complex [plasma membrane] + ESRs:STRN:ESTG [cytosol] + G-protein alpha (i):GDP [plasma membrane]
References, PMID: 22266855, 11369763, 11689445
Next: step 10

10. Membrane estrogen receptors bind SRC
ESRs:STRN:ESTG [cytosol] + MyrG-SRC (Src) [plasma membrane] → ESRs:STRN:ESTG:MyrG-SRC [plasma membrane]
Positive regulators: G-protein alpha (i):GDP [plasma membrane] | G-protein beta-gamma complex [plasma membrane]
Where:
  MyrG-SRC (Src): with N-myristoylglycine at 2
  ESRs:STRN:ESTG:MyrG-SRC = complex of ESRs:STRN:ESTG, MyrG-SRC (Src)
References, PMID: 17916740, 12388769, 11369763, 21680538, 27288742, 12511868, 12808053, 11029403, 19879889, 11029009, 22266855, 15956360, 22028449, 12431978, 11689445, 17921256, 21851428, 17037979
Next: step 11

11. ESR-associated SRC autophosphorylates
ATP [cytosol] + ESRs:STRN:ESTG:MyrG-SRC [plasma membrane] → ADP [cytosol] + ESRs:STRN:ESTG:MyrG-pY419-SRC [plasma membrane]
Enzyme or catalyst: ESRs:STRN:ESTG:MyrG-SRC [plasma membrane], protein tyrosine kinase activity (active unit: MyrG-SRC (Src)) (EC 2.7.10.2)
Where:
  ESRs:STRN:ESTG:MyrG-pY419-SRC = complex of phospho-MyrG-p-Y419-SRC (Src), ESRs:STRN:ESTG
  phospho-MyrG-p-Y419-SRC (Src): with N-myristoylglycine at 2, O4'-phospho-L-tyrosine at 419
References, PMID: 11029009, 22266855, 18657504, 12431978, 11689445
Next: step 12

12. PI3K binds membrane-associated estrogen receptors
ESRs:STRN:ESTG:MyrG-pY419-SRC [plasma membrane] + PI3K alpha [cytosol] → ESRs:STRN:ESTG:MyrG-pY419 SRC:PI3K alpha [plasma membrane]
Where:
  PI3K alpha = complex of Pik3ca, PI3K-regulatory subunits
  PI3K-regulatory subunits = any of PIK3R1, PIK3R2, PIK3R3
  ESRs:STRN:ESTG:MyrG-pY419 SRC:PI3K alpha = complex of ESRs:STRN:ESTG:MyrG-pY419-SRC, PI3K alpha
References, PMID: 20861220, 11029009, 22266855, 11044445, 25587652, 18657504, 12431978, 11689445, 12682286, 15314172, 11029403
Next: step 13

13. PTK2 is recruited to methylated ESR1
phospho-pY-PTK2 (Ptk2) [cytosol] + Me260-ESR1:STRN:ESTG:MyrG-pY419 SRC:PI3K alpha [plasma membrane] → Me260-ESR1:STRN:ESTG: MyrG-pY419 SRC:PI3Kalpha:pY-PTK2 [plasma membrane]
Where:
  phospho-pY-PTK2 (Ptk2): with O4'-phospho-L-tyrosine
  Me260-ESR1:STRN:ESTG:MyrG-pY419 SRC:PI3K alpha = complex of phospho-MyrG-p-Y419-SRC (Src), PI3K alpha, 2 STRN, ESTG:Me260-ESR1 dimer
  ESTG:Me260-ESR1 dimer = complex of 2 Me260-ESR1 (Esr1), 2 ESTG
  Me260-ESR1 (Esr1): with omega-N-methyl-L-arginine at 260
  Me260-ESR1:STRN:ESTG: MyrG-pY419 SRC:PI3Kalpha:pY-PTK2 = complex of phospho-pY-PTK2 (Ptk2), Me260-ESR1:STRN:ESTG:MyrG-pY419 SRC:PI3K alpha
References, PMID: 18657504

14. SPHK1 phosphorylates sphingosine in response to E2 stimulation
SPG → S1P
Takes place in: plasma membrane
Enzyme or catalyst: SPHK1 [cytosol], sphingosine kinase activity (EC 2.7.1.91)
Positive regulators: ESTG:Me260-ESR1 dimer [cytosol]
Where:
  SPG = sphingoid base(1+)
  S1P = sphingosine 1-phosphate(1-)
References, PMID: 24530924, 12881510, 16636149, 15044318, 11185956, 11043579, 12588983
Next: step 15

15. S1P binds S1PR3 in response to E2 stimulation
S1PR3 + S1P → S1P:S1PR3
Takes place in: plasma membrane
Where:
  S1P:S1PR3 = complex of S1PR3, S1P
References, PMID: 12881510, 16636149, 15044318, 11185956, 11043579, 12588983

16. Estrogen receptor binds IGF1R and SHC1 in response to estrogen
SHC1 [cytosol] + ESTG:Me260-ESR1 dimer [cytosol] + p-Y1161,1165,1166-IGF1R [plasma membrane] → ESTG:ESR1:p-3Y-IGF1R:SHC1 [plasma membrane]
Where:
  p-Y1161,1165,1166-IGF1R = complex of 2 IGF1R(31-736) (Igf1r), 2 p-Y1161,Y1165,Y1166-IGF1R(741-1367) (Igf1r)
  p-Y1161,Y1165,Y1166-IGF1R(741-1367) (Igf1r): with O4'-phospho-L-tyrosine at 1161, O4'-phospho-L-tyrosine at 1165, O4'-phospho-L-tyrosine at 1166
  ESTG:ESR1:p-3Y-IGF1R:SHC1 = complex of SHC1, ESTG:Me260-ESR1 dimer, p-Y1161,1165,1166-IGF1R
References, PMID: 14764897, 10749889, 12048194, 17525128, 10319328, 9565625, 11773443, 19138696, 8876252, 7750475
Next: step 17

17. MMPs cleave HB-EGF
HBEGF(20-208) [plasma membrane] → Hbegf(63-148) [extracellular region] + Hbegf(161-208) [plasma membrane]
Enzyme or catalyst: MMP2,3,7,9 [extracellular region], metalloendopeptidase activity (EC 3.4.24.-)
Positive regulators: S1P:S1PR3 [plasma membrane] | ESTG:ESR1:p-3Y-IGF1R:SHC1 [plasma membrane]
Where:
  MMP2,3,7,9 = any of MMP2(110-660) (Mmp2), Mmp3, MMP7(95-267) (Mmp7), MMP9(107-707) (Mmp9)
References, PMID: 14764897, 17525128, 9395517, 12421825, 19138696, 11825873

18. PTK2 binds activated EGFR
PTK2 [cytosol] + EGF-like ligands:p-6Y EGFR dimer [plasma membrane] → EGF-like ligands:p-6Y EGFR:PTK2 [plasma membrane]
Where:
  EGF-like ligands:p-6Y EGFR dimer = complex of 2 p-6Y-EGFR (Egfr), 2 EGF-like ligands
  p-6Y-EGFR (Egfr): with O4'-phospho-L-tyrosine at 1016, O4'-phospho-L-tyrosine at 1069, O4'-phospho-L-tyrosine at 1092, O4'-phospho-L-tyrosine at 1110, O4'-phospho-L-tyrosine at 1172, O4'-phospho-L-tyrosine at 1197
  EGF-like ligands = any of EGF(971-1023), TGFA(40-89), AREG, EPGN(23-154), BTC(32-111), EREG(63-108), Hbegf(63-148)
  EGF-like ligands:p-6Y EGFR:PTK2 = complex of PTK2, EGF-like ligands:p-6Y EGFR dimer
References, PMID: 20650261, 29738483, 10427092, 15657067, 10806474, 9616126
Follows, from another pathway: EGFR autophosphorylation (in Signaling by EGFR)
Next: step 19

19. PTK2 autophosphorylates downstream of EGFR
ATP [cytosol] + EGF-like ligands:p-6Y EGFR:PTK2 [plasma membrane] → EGF-like ligands:p-6Y EGFR dimer:p-Y397 PTK2 [plasma membrane] + ADP [cytosol]
Enzyme or catalyst: EGF-like ligands:p-6Y EGFR:PTK2 [plasma membrane], protein tyrosine kinase activity (active unit: PTK2) (EC 2.7.10.2)
Where:
  EGF-like ligands:p-6Y EGFR dimer:p-Y397 PTK2 = complex of EGF-like ligands:p-6Y EGFR dimer, p-Y397-PTK2 (Ptk2)
  p-Y397-PTK2 (Ptk2): with O4'-phospho-L-tyrosine at 397
References, PMID: 16239258, 20650261, 24039841, 29738483, 16835357, 15090535, 10806474

20. NO biosynthesis
3 NADPH + 2 L-Arg + H+ + O2 → 2 L-Citrulline + 4 H2O + 2 NO + 3 NADP+
Takes place in: cytosol
Enzyme or catalyst: p-S1177-eNOS:CaM:HSP90:p-AKT1:BH4 [plasma membrane], nitric-oxide synthase activity (active unit: phospho-2xPalmC-MyrG-p-S1177-NOS3 (Nos3)) (EC 1.14.13.39)
Inhibitors (-): ADMA
Where:
  L-Arg = L-argininium(1+)
  L-Citrulline = L-citrulline zwitterion
  NO = nitric oxide
  p-S1177-eNOS:CaM:HSP90:p-AKT1:BH4 = complex of p-S1177-eNOS:CaM:HSP90:p-AKT1, BH4
  p-S1177-eNOS:CaM:HSP90:p-AKT1 = complex of Calmodulin:Calcium, Hsp90aa1(2-732), p-S1177-eNOS dimer, p-T308,S473-AKT1 (Akt1)
  Calmodulin:Calcium = complex of Calm1, 4 Ca2+
  p-S1177-eNOS dimer = complex of 2 FAD(3-), Zn2+, 2 BH4, 2 FMN, 2 phospho-2xPalmC-MyrG-p-S1177-NOS3 (Nos3), 2 ferroheme
  BH4 = sapropterin
  phospho-2xPalmC-MyrG-p-S1177-NOS3 (Nos3): with O-phospho-L-serine at 1177, S-palmitoyl-L-cysteine at 15, S-palmitoyl-L-cysteine at 26, N-myristoylglycine at 2
  ferroheme = ferroheme b(2-)
  p-T308,S473-AKT1 (Akt1): with O-phospho-L-threonine at 308, O-phospho-L-serine at 473
  ADMA = N(omega),N(omega)-dimethyl-L-argininium(1+)
References, PMID: 15467163, 9173876, 7526779, 1378832, 8782602
Follows, from another pathway: The cofactor BH4 is required for electron transfer in the eNOS catalytic cycle (in eNOS activation)

Participating genes (sub-pathways included) (68): Akt1, Akt2, Akt3, Areg, Btc, Calm1, Cav1, Cav2, Cdkn1b, Creb1, Egf, Egfr, Epgn, Ereg, Esr1, Esr2, Foxo3, Gnai1, Gnai2, Gnai3, Gnat3, Gnb1, Gnb2, Gnb3, Gnb4, Gnb5, Gng10, Gng11, Gng12, Gng13, Gng2, Gng3, Gng4, Gng5, Gng7, Gng8, Gngt1, Gngt2, Hbegf, Hras, Hsp90aa1, Igf1r, Kras, Mapk1, Mmp2, Mmp3, Mmp7, Mmp9, Nos3, Nras, Pdpk1, Pik3ca, Pik3r1, Pik3r2, Pik3r3, Prkcz, Prmt1, Ptk2, S1pr3, Shc1, Sphk1, Src, Strn, Tgfa, Uhmk1, Xpo1, Zdhhc21, Zdhhc7